L-arginine biosynthesis III (via N-acetyl-L-citrulline) in Chlorella ohadii
Subsystem of Chlorella Ohadii GEM (fayazsoleymani/c_ohadii_GEM), a genome-scale metabolic model of Chlorella ohadii. It holds 4 reactions and 6 genes.

- L-citrulline + ATP + L-aspartate => L-arginino-succinate + H+ + AMP + diphosphate in the chloroplast. arginosuccinate synthetase;argininosuccinate synthase (EC 6.3.4.5), encoded by KAI7836328.1 or KAI7836327.1.
- H2O + 2 ATP + L-glutamine + hydrogencarbonate => carbamoyl phosphate + phosphate + 2 H+ + 2 ADP + L-glutamate in the cytoplasm. carbamoyl-phosphate synthetase;glutamine-dependent carbamoyl-phosphate synthase;carbamoyl-phosphate synthase (glutamine-hydrolysing);carbamoyl phosphate synthase;carbamoyl phosphate synthetase (EC 6.3.5.5), encoded by KAI7835730.1 and KAI7841584.1.
- L-glutamate + acetyl-CoA => H+ + coenzyme A + N-Acetyl-L-glutamate in the mitochondrion. acetylglutamate synthase;N-acetylglutamate synthase;L-glutamate N-acetyltransferase, encoded by KAI7838805.1. Closed in the default model.
- L-glutamate + acetyl-CoA => H+ + coenzyme A + N-acetyl-L-glutamate in the thylakoidPlastid. acetylglutamate synthase;N-acetylglutamate synthase;L-glutamate N-acetyltransferase_thylakoidPlastid, encoded by KAI7840233.1. Closed in the default model.